A KEGG organism pathway
Organism: Streptomyces parvulus (Prokaryotes > Bacteria > Actinomycetota > Streptomyces)
The steps and any description are KEGG's general ones. This genome's genes are matched to them by orthology.

Reactions
- Decaprenol phosphate + UDP-N-acetyl-D-glucosamine => GlcNAc-pyrophosphoryldecaprenol. UDP-N-acetyl-D-glucosamine + Decaprenol phosphate <=> UMP + GlcNAc-pyrophosphoryldecaprenol (R12075, EC 2.7.8.35). Catalysed by UDP-GlcNAc:undecaprenyl-phosphate/decaprenyl-phosphate GlcNAc-1-phosphate transferase: Spa2297_17475, Spa2297_22655.

Other genes on the map
- Spa2297_19950: hypothetical protein [K16647; EC 2.4.2.47]

This pathway is Arabinogalactan biosynthesis - Mycobacterium - Streptomyces parvulus.
KEGG pathway spav00572
Class: Metabolism > Glycan biosynthesis and metabolism
